Starch and sucrose metabolism - Borreliella lanei
KEGG pathway blan00500
Organism: Borreliella lanei (Prokaryotes > Bacteria > Spirochaetota > Borreliella)
Projected from a reference pathway through KEGG orthologs, so not all of it need apply to this organism.
Class: Metabolism > Carbohydrate metabolism

Reactions:
D-Glucose 1-phosphate => UDP-glucose. UTP + D-Glucose 1-phosphate <=> Diphosphate + UDP-glucose (R00289, EC 2.7.7.9). Catalysed by UTP--glucose-1-phosphate uridylyltransferase: QIA23_00540, QIA23_01545.
Starch => D-Glucose 1-phosphate. Starch + Orthophosphate <=> Amylose + D-Glucose 1-phosphate (R02111, EC 2.4.1.1). Catalysed by 4-alpha-glucanotransferase: malQ (QIA23_01330).
D-Glucose 6-phosphate <=> D-Fructose 6-phosphate (R00771, EC 5.3.1.9). Catalysed by glucose-6-phosphate isomerase: QIA23_04210.
alpha,alpha-Trehalose => alpha,alpha'-Trehalose 6-phosphate. alpha,alpha-Trehalose + Protein N(pi)-phospho-L-histidine <=> alpha,alpha'-Trehalose 6-phosphate + Protein histidine (R02780, EC 2.7.1.201). Catalysed by sugar PTS system EIIA component: crr (QIA23_03310).
Cellobiose => 6-Phospho-beta-D-glucosyl-(1,4)-D-glucose. Protein N(pi)-phospho-L-histidine + Cellobiose <=> Protein histidine + 6-Phospho-beta-D-glucosyl-(1,4)-D-glucose (R11172, EC 2.7.1.205). Catalysed by cellobiose PTS system EIIA component: QIA23_00025; cellobiose PTS system EIIB component: QIA23_00030; cellobiose PTS system EIIC component: celB (QIA23_00020).
Maltose => Maltose 6'-phosphate. Protein N(pi)-phospho-L-histidine + Maltose <=> Protein histidine + Maltose 6'-phosphate (R04111, EC 2.7.1.208). Catalysed by sugar PTS system EIIA component: crr; maltose/glucose PTS system EIICB component: QIA23_00130, QIA23_01095, QIA23_03780.
Maltose => D-Glucose + Amylose. Amylose + n D-Glucose <=> n Maltose (R05196, EC 2.4.1.25). Catalysed by 4-alpha-glucanotransferase: malQ.
